# Lipoic acid metabolism - Aerococcus sp. Group 1
KEGG pathway aur00785
Organism: Aerococcus sp. Group 1 (Prokaryotes > Bacteria > Bacilli > Aerococcus)
The steps and any description are KEGG's general ones. This genome's genes are matched to them by orthology.
Only part of this genome's gene assignments is listed here.
Class: Metabolism > Metabolism of cofactors and vitamins

Pyruvate oxidation, pyruvate => acetyl-CoA (module M00307, complete in this genome)
1) Pyruvate + Thiamin diphosphate => 2-(alpha-Hydroxyethyl)thiamine diphosphate. Pyruvate + Thiamin diphosphate <=> 2-(alpha-Hydroxyethyl)thiamine diphosphate + CO2 (R00014, EC 1.2.4.1). Catalysed by pyruvate dehydrogenase E1 component subunit alpha: pdhA (HMPREF9243_1603); pyruvate dehydrogenase E1 component subunit beta: HMPREF9243_1602.
2) 2-(alpha-Hydroxyethyl)thiamine diphosphate + Enzyme N6-(lipoyl)lysine <=> [Dihydrolipoyllysine-residue acetyltransferase] S-acetyldihydrolipoyllysine + Thiamin diphosphate (R03270, EC 1.2.4.1). Catalysed by pyruvate dehydrogenase E1 component subunit alpha: pdhA; pyruvate dehydrogenase E1 component subunit beta: HMPREF9243_1602.
3) [Dihydrolipoyllysine-residue acetyltransferase] S-acetyldihydrolipoyllysine => Acetyl-CoA + Enzyme N6-(dihydrolipoyl)lysine. Acetyl-CoA + Enzyme N6-(dihydrolipoyl)lysine <=> CoA + [Dihydrolipoyllysine-residue acetyltransferase] S-acetyldihydrolipoyllysine (R02569, EC 2.3.1.12). Catalysed by pyruvate dehydrogenase E2 component (dihydrolipoyllysine-residue acetyltransferase): HMPREF9243_1525, HMPREF9243_1601.
* Alternative to steps 1-3: Pyruvate => Acetyl-CoA. Pyruvate + CoA + NAD+ <=> Acetyl-CoA + CO2 + NADH + H+ (R00209, EC 1.2.1.104). Catalysed by pyruvate dehydrogenase E1 component subunit alpha: pdhA; pyruvate dehydrogenase E1 component subunit beta: HMPREF9243_1602; dihydrolipoyl dehydrogenase: HMPREF9243_1528, lpdA (HMPREF9243_1600); pyruvate dehydrogenase E2 component (dihydrolipoyllysine-residue acetyltransferase): HMPREF9243_1525, HMPREF9243_1601.
4) Enzyme N6-(dihydrolipoyl)lysine <=> Enzyme N6-(lipoyl)lysine. Enzyme N6-(dihydrolipoyl)lysine + NAD+ <=> Enzyme N6-(lipoyl)lysine + NADH + H+ (R07618, EC 1.8.1.4). Catalysed by dihydrolipoyl dehydrogenase: HMPREF9243_1528, lpdA.

Further reactions
* Dihydrolipoylprotein <=> Lipoylprotein. Dihydrolipoylprotein + NAD+ <=> Lipoylprotein + NADH + H+ (R03815, EC 1.8.1.4). Catalysed by dihydrolipoyl dehydrogenase: HMPREF9243_1528, lpdA.
* Links Enzyme N6-(dihydrolipoyl)lysine + 2-Methylpropanoyl-CoA and [Dihydrolipoyllysine-residue (2-methylpropanoyl)transferase] S-(2-methylpropanoyl)dihydrolipoyllysine. 2-Methylpropanoyl-CoA + Enzyme N6-(dihydrolipoyl)lysine <=> CoA + [Dihydrolipoyllysine-residue (2-methylpropanoyl)transferase] S-(2-methylpropanoyl)dihydrolipoyllysine (R02662, EC 2.3.1.168). Catalysed by 2-oxoisovalerate dehydrogenase E2 component (dihydrolipoyl transacylase): HMPREF9243_2052.
* Links Enzyme N6-(dihydrolipoyl)lysine + (S)-2-Methylbutanoyl-CoA and [Dihydrolipoyllysine-residue (2-methylpropanoyl)transferase] S-(2-methylbutanoyl)dihydrolipoyllysine. (S)-2-Methylbutanoyl-CoA + Enzyme N6-(dihydrolipoyl)lysine <=> CoA + [Dihydrolipoyllysine-residue (2-methylpropanoyl)transferase] S-(2-methylbutanoyl)dihydrolipoyllysine (R03174, EC 2.3.1.168). Catalysed by 2-oxoisovalerate dehydrogenase E2 component (dihydrolipoyl transacylase): HMPREF9243_2052.
* Links Enzyme N6-(dihydrolipoyl)lysine + 3-Methylbutanoyl-CoA and [Dihydrolipoyllysine-residue (2-methylpropanoyl)transferase] S-(3-methylbutanoyl)dihydrolipoyllysine. 3-Methylbutanoyl-CoA + Enzyme N6-(dihydrolipoyl)lysine <=> CoA + [Dihydrolipoyllysine-residue (2-methylpropanoyl)transferase] S-(3-methylbutanoyl)dihydrolipoyllysine (R04097, EC 2.3.1.168). Catalysed by 2-oxoisovalerate dehydrogenase E2 component (dihydrolipoyl transacylase): HMPREF9243_2052.
* Links Thiamin diphosphate + 3-Methyl-2-oxobutanoic acid and 2-Methyl-1-hydroxypropyl-ThPP. 3-Methyl-2-oxobutanoic acid + Thiamin diphosphate <=> 2-Methyl-1-hydroxypropyl-ThPP + CO2 (R07599, EC 1.2.4.4). Catalysed by 2-oxoisovalerate dehydrogenase E1 component subunit alpha: HMPREF9243_2050; 2-oxoisovalerate dehydrogenase E1 component subunit beta: HMPREF9243_2051.
* Links 2-Methyl-1-hydroxypropyl-ThPP + Enzyme N6-(lipoyl)lysine and Thiamin diphosphate + [Dihydrolipoyllysine-residue (2-methylpropanoyl)transferase] S-(2-methylpropanoyl)dihydrolipoyllysine. 2-Methyl-1-hydroxypropyl-ThPP + Enzyme N6-(lipoyl)lysine <=> [Dihydrolipoyllysine-residue (2-methylpropanoyl)transferase] S-(2-methylpropanoyl)dihydrolipoyllysine + Thiamin diphosphate (R07600, EC 1.2.4.4). Catalysed by 2-oxoisovalerate dehydrogenase E1 component subunit alpha: HMPREF9243_2050; 2-oxoisovalerate dehydrogenase E1 component subunit beta: HMPREF9243_2051.
* Links Thiamin diphosphate + 4-Methyl-2-oxopentanoate and 3-Methyl-1-hydroxybutyl-ThPP. 4-Methyl-2-oxopentanoate + Thiamin diphosphate <=> 3-Methyl-1-hydroxybutyl-ThPP + CO2 (R07601, EC 1.2.4.4). Catalysed by 2-oxoisovalerate dehydrogenase E1 component subunit alpha: HMPREF9243_2050; 2-oxoisovalerate dehydrogenase E1 component subunit beta: HMPREF9243_2051.
* Links 3-Methyl-1-hydroxybutyl-ThPP + Enzyme N6-(lipoyl)lysine and Thiamin diphosphate + [Dihydrolipoyllysine-residue (2-methylpropanoyl)transferase] S-(3-methylbutanoyl)dihydrolipoyllysine. 3-Methyl-1-hydroxybutyl-ThPP + Enzyme N6-(lipoyl)lysine <=> [Dihydrolipoyllysine-residue (2-methylpropanoyl)transferase] S-(3-methylbutanoyl)dihydrolipoyllysine + Thiamin diphosphate (R07602, EC 1.2.4.4). Catalysed by 2-oxoisovalerate dehydrogenase E1 component subunit alpha: HMPREF9243_2050; 2-oxoisovalerate dehydrogenase E1 component subunit beta: HMPREF9243_2051.
* Links Thiamin diphosphate + (S)-3-Methyl-2-oxopentanoic acid and 2-Methyl-1-hydroxybutyl-ThPP. (S)-3-Methyl-2-oxopentanoic acid + Thiamin diphosphate <=> 2-Methyl-1-hydroxybutyl-ThPP + CO2 (R07603, EC 1.2.4.4). Catalysed by 2-oxoisovalerate dehydrogenase E1 component subunit alpha: HMPREF9243_2050; 2-oxoisovalerate dehydrogenase E1 component subunit beta: HMPREF9243_2051.
* Links 2-Methyl-1-hydroxybutyl-ThPP + Enzyme N6-(lipoyl)lysine and Thiamin diphosphate + [Dihydrolipoyllysine-residue (2-methylpropanoyl)transferase] S-(2-methylbutanoyl)dihydrolipoyllysine. 2-Methyl-1-hydroxybutyl-ThPP + Enzyme N6-(lipoyl)lysine <=> [Dihydrolipoyllysine-residue (2-methylpropanoyl)transferase] S-(2-methylbutanoyl)dihydrolipoyllysine + Thiamin diphosphate (R07604, EC 1.2.4.4). Catalysed by 2-oxoisovalerate dehydrogenase E1 component subunit alpha: HMPREF9243_2050; 2-oxoisovalerate dehydrogenase E1 component subunit beta: HMPREF9243_2051.
* (R)-Lipoate => Lipoyl-AMP. ATP + (R)-Lipoate <=> Diphosphate + Lipoyl-AMP (R07770, EC 6.3.1.20). Catalysed by lipoate---protein ligase: HMPREF9243_0579, HMPREF9243_1716, HMPREF9243_1775.
* Octanoic acid => [Lipoyl-carrier protein E2]-N6-octanoyl-L-lysine. ATP + Octanoic acid + Lipoyl-carrier protein E2 <=> [Lipoyl-carrier protein E2]-N6-octanoyl-L-lysine + AMP + Diphosphate (R12429, EC 6.3.1.20). Catalysed by lipoate---protein ligase: HMPREF9243_0579, HMPREF9243_1716, HMPREF9243_1775.
* (R)-Lipoate => Lipoylprotein. ATP + (R)-Lipoate + Glycine cleavage system H <=> Lipoylprotein + AMP + Diphosphate (R12433, EC 6.3.1.20). Catalysed by lipoate---protein ligase: HMPREF9243_0579, HMPREF9243_1716, HMPREF9243_1775.
* Dihydrolipoate => Dihydrolipoyl-AMP. ATP + Dihydrolipoate <=> Dihydrolipoyl-AMP + Diphosphate (R12434). Catalysed by lipoate---protein ligase: HMPREF9243_0579, HMPREF9243_1716, HMPREF9243_1775.
* (R)-Lipoate => Enzyme N6-(lipoyl)lysine. ATP + (R)-Lipoate + Lipoyl-carrier protein E2 <=> Enzyme N6-(lipoyl)lysine + AMP + Diphosphate (R12449, EC 6.3.1.20). Catalysed by lipoate---protein ligase: HMPREF9243_0579, HMPREF9243_1716, HMPREF9243_1775.

Modules complete in this genome
* Pyruvate oxidation, pyruvate => acetyl-CoA (M00307)
